Pathway: Glycerolipid metabolism - Aliarcobacter cibarius
KEGG pathway acib00561
Organism: Aliarcobacter cibarius (Prokaryotes > Bacteria > Campylobacterota > Aliarcobacter)
Genes are placed on KEGG's reference pathway by orthology. The organism may not use every step.
Class: Metabolism > Lipid metabolism

Reactions
* 1-Acyl-sn-glycerol 3-phosphate => Phosphatidate. Phosphatidate + CoA <=> 1-Acyl-sn-glycerol 3-phosphate + Acyl-CoA (R02241, EC 2.3.1.51). Catalysed by 1-acyl-sn-glycerol-3-phosphate acyltransferase: plsC (ACBT_0432).
* Acyl phosphate + sn-Glycerol 3-phosphate => 1-Acyl-sn-glycerol 3-phosphate. Acyl phosphate + sn-Glycerol 3-phosphate <=> 1-Acyl-sn-glycerol 3-phosphate + Orthophosphate (R12241, EC 2.3.1.275). Catalysed by acyl phosphate:glycerol-3-phosphate acyltransferase: plsY (ACBT_1978).
* 1,2-Diacyl-sn-glycerol => Phosphatidate. ATP + 1,2-Diacyl-sn-glycerol <=> ADP + Phosphatidate (R02240, EC 2.7.1.107). Catalysed by diacylglycerol kinase (ATP): dgkA (ACBT_0708).
* Acyl-[acyl-carrier protein] => Acyl phosphate. Acyl-[acyl-carrier protein] + Orthophosphate <=> Acyl phosphate + Acyl-carrier protein (R12240, EC 2.3.1.274). Catalysed by phosphate acyltransferase: plsX (ACBT_1933).
